Organism: Odoribacter laneus YIT 12061. Proteins placed by automatic annotation (unreviewed entries).

Sub-pathway: glycine from L-threonine
Step 2 of 2: glycine C-acetyltransferase (EC 2.3.1.29). Genes: kbl (HMPREF9449_01884, H1DHZ8)
  glycine + acetyl-CoA = (2S)-2-amino-3-oxobutanoate + CoA [RHEA:20736]

Pathway: L-threonine degradation via oxydo-reductase pathway (amino-acid degradation) in Odoribacter laneus YIT 12061.
